Isopentenyl diphosphate biosynthesis via DXP pathway in Rhizomicrobium palustre

Class: Isoprenoid biosynthesis. Proteins placed by automatic annotation (unreviewed entries).

Sub-pathway: isopentenyl diphosphate from 1-deoxy-D-xylulose 5-phosphate
Step 1 of 6: 1-deoxy-D-xylulose-5-phosphate reductoisomerase (EC 1.1.1.267). Genes: dxr (FHS83_002908, A0A846N3D7)
  2-C-methyl-D-erythritol 4-phosphate + NADP(+) = 1-deoxy-D-xylulose 5-phosphate + NADPH + H(+) [RHEA:13717]
Step 3 of 6: 4-(cytidine 5'-diphospho)-2-C-methyl-D-erythritol kinase (EC 2.7.1.148). Genes: ispE (FHS83_003471, A0A846N3G5)
  4-CDP-2-C-methyl-D-erythritol + ATP = 4-CDP-2-C-methyl-D-erythritol 2-phosphate + ADP + H(+) [RHEA:18437]
Step 4 of 6: 2-C-methyl-D-erythritol 2,4-cyclodiphosphate synthase (EC 4.6.1.12); 2-C-methyl-D-erythritol 4-phosphate cytidylyltransferase (EC 2.7.7.60). Genes: ispDF (FHS83_003297, A0A846N390)
  4-CDP-2-C-methyl-D-erythritol 2-phosphate = 2-C-methyl-D-erythritol 2,4-cyclic diphosphate + CMP [RHEA:23864]
  2-C-methyl-D-erythritol 4-phosphate + CTP + H(+) = 4-CDP-2-C-methyl-D-erythritol + diphosphate [RHEA:13429]
Step 5 of 6: (E)-4-hydroxy-3-methylbut-2-enyl-diphosphate synthase (flavodoxin) (EC 1.17.7.3). Genes: ispG (FHS83_003315, A0A846N4I2)
  (2E)-4-hydroxy-3-methylbut-2-enyl diphosphate + oxidized [flavodoxin] + H2O + 2 H(+) = 2-C-methyl-D-erythritol 2,4-cyclic diphosphate + reduced [flavodoxin] [RHEA:43604]
Step 6 of 6: 4-hydroxy-3-methylbut-2-enyl diphosphate reductase (EC 1.17.7.4). Genes: ispH (FHS83_002121, A0A846MZR5)
  isopentenyl diphosphate + 2 oxidized [2Fe-2S]-[ferredoxin] + H2O = (2E)-4-hydroxy-3-methylbut-2-enyl diphosphate + 2 reduced [2Fe-2S]-[ferredoxin] + 2 H(+) [RHEA:24488]
  dimethylallyl diphosphate + 2 oxidized [2Fe-2S]-[ferredoxin] + H2O = (2E)-4-hydroxy-3-methylbut-2-enyl diphosphate + 2 reduced [2Fe-2S]-[ferredoxin] + 2 H(+) [RHEA:24825]
